Clusters of the STRING functional association network
Organism: Juglans regia

Mixed, incl. Translocase of chloroplast Toc86/159, and Ribosomal protein S21 superfamily: LOC108983748, LOC108992248, LOC108995664, LOC108995850, LOC108998038, LOC108998823, LOC109008294, LOC109008600, LOC109012359, LOC109013640, LOC109015585, LOC109019370
Mixed, incl. Translocase of chloroplast Toc86/159, and Ribosomal protein S21 superfamily: LOC108983748, LOC108995664, LOC108998823, LOC109008294, LOC109012359, LOC109013640, LOC109019370
Box H/ACA RNP complex: LOC108979068, LOC108981938, LOC108983586, LOC108987807, LOC108999000
Mixed, incl. AP2/ERF transcription factor ERF/PTI6, and Rare lipoprotein A (RlpA)-like double-psi beta-barrel: LOC108990846, LOC108992195, LOC109001272, LOC109003493, LOC109006802, LOC109011571, LOC109013940
Osmosensory signaling pathway, and HR-like lesion-inducing: LOC109000646, LOC109007185, LOC109011427, LOC109011566, LOC109011801
Mixed, incl. Other types of O-glycan biosynthesis, and Allinase: LOC108987392, LOC108989513, LOC108991574, LOC108991720, LOC108995624, LOC108997585, LOC109003305, LOC109003846, LOC109008222, LOC109011037, LOC109011072, LOC109011990, LOC109012420
Arabinosyltransferase RRA1/2/3, and Other types of O-glycan biosynthesis: LOC108991574, LOC108991720, LOC109003305, LOC109008222, LOC109012420
Mixed, incl. Hydroxyproline O-arbinofuranose transferase activity, and Protein phosphatase 2C: LOC108987392, LOC108989513, LOC108997585, LOC109011037, LOC109011990
Mixed, incl. Protein RETICULATA-related, and Pyruvate phosphate dikinase, AMP/ATP-binding: LOC108985381, LOC108987321, LOC108990705, LOC108992941, LOC108995027, LOC108995908, LOC109000671, LOC109006091, LOC109009111, LOC109015065, LOC109021179
Protein RETICULATA-related, and Retrieval of early ER protein Rer1: LOC108990705, LOC108992941, LOC109000671, LOC109006091, LOC109009111, LOC109015065
Pyruvate phosphate dikinase, AMP/ATP-binding, and Laforin-like, dual specificity phosphatase domain: LOC108985381, LOC108987321, LOC108995027, LOC108995908, LOC109021179
Photosystem I, and Photosystem II: LOC108979332, LOC108979543, LOC108980372, LOC108981553, LOC108982326, LOC108984518, LOC108984854, LOC108985982, LOC108987180, LOC108988339, LOC108990227, LOC108990238, LOC108990271, LOC108991907, LOC108993199, LOC108994925, LOC108995342, LOC108996022, LOC108996038, LOC108996055, LOC108996355, LOC108997109, LOC108997785, LOC108998186, LOC108998748, LOC108999416, LOC108999594, LOC109000426, LOC109000747, LOC109001370, LOC109001908, LOC109003241, LOC109003713, LOC109004089, LOC109004736, LOC109004802, LOC109005852, LOC109006875, LOC109006868, LOC109006913, LOC109007089, LOC109008563, LOC109008787, LOC109010445, LOC109011331, LOC109011866, LOC109012622, LOC109012666, LOC109013976, LOC109014159, LOC109015637, LOC109015901, LOC109016022, LOC109018206, LOC109019927, LOC109020091, LOC109020369, LOC109021950
Photosystem I, and Photosynthesis: LOC108979543, LOC108980372, LOC108981553, LOC108982326, LOC108984518, LOC108984854, LOC108985982, LOC108987180, LOC108988339, LOC108990227, LOC108990238, LOC108990271, LOC108991907, LOC108993199, LOC108994925, LOC108995342, LOC108996022, LOC108996038, LOC108996055, LOC108996355, LOC108997109, LOC108997785, LOC108998186, LOC108999416, LOC108999594, LOC109000426, LOC109000747, LOC109001370, LOC109001908, LOC109003241, LOC109003713, LOC109004089, LOC109004736, LOC109004802, LOC109005852, LOC109006875, LOC109006868, LOC109006913, LOC109007089, LOC109008563, LOC109008787, LOC109010445, LOC109011866, LOC109012622, LOC109012666, LOC109013976, LOC109014159, LOC109016022, LOC109018206, LOC109019927, LOC109020091, LOC109020369, LOC109021950
Photosystem I, and Photosystem II stabilization: LOC108979543, LOC108980372, LOC108981553, LOC108982326, LOC108984518, LOC108984854, LOC108985982, LOC108990227, LOC108990238, LOC108990271, LOC108991907, LOC108993199, LOC108994925, LOC108995342, LOC108996038, LOC108996355, LOC108997109, LOC108997785, LOC108998186, LOC108999416, LOC108999594, LOC109000426, LOC109000747, LOC109001370, LOC109001908, LOC109003241, LOC109003713, LOC109004089, LOC109004736, LOC109004802, LOC109005852, LOC109006875, LOC109006868, LOC109006913, LOC109007089, LOC109008563, LOC109008787, LOC109010445, LOC109011866, LOC109012622, LOC109012666, LOC109013976, LOC109014159, LOC109016022, LOC109019927, LOC109020091, LOC109020369, LOC109021950
Photosystem I: LOC108979543, LOC108980372, LOC108981553, LOC108982326, LOC108984518, LOC108985982, LOC108996355, LOC108997109, LOC108997785, LOC108999416, LOC109000747, LOC109003713, LOC109004089, LOC109004736, LOC109005852, LOC109006875, LOC109006868, LOC109008563, LOC109010445, LOC109011866, LOC109012622, LOC109012666, LOC109016022, LOC109020369, LOC109021950
Photosystem I: LOC108979543, LOC108980372, LOC108982326, LOC108984518, LOC108985982, LOC108996355, LOC108997109, LOC108999416, LOC109000747, LOC109003713, LOC109004089, LOC109004736, LOC109005852, LOC109006875, LOC109008563, LOC109010445, LOC109012666, LOC109016022, LOC109020369, LOC109021950
Photosystem I reaction center, and Photosystem I reaction center subunit V/PsaK: LOC108979543, LOC108980372, LOC108982326, LOC108984518, LOC108985982, LOC108999416, LOC109000747, LOC109003713, LOC109004736, LOC109005852, LOC109008563, LOC109010445, LOC109012666, LOC109016022, LOC109020369
Photosystem I reaction center, and Photosystem I reaction center subunit V/PsaK: LOC108979543, LOC108980372, LOC108982326, LOC108984518, LOC108985982, LOC109000747, LOC109003713, LOC109005852, LOC109008563, LOC109016022
Photosystem I reaction center subunit V/PsaK, and Response to low light intensity stimulus: LOC108980372, LOC108984518, LOC108985982, LOC109000747, LOC109016022
Photosynthesis - antenna proteins, and Photosystem II stabilization: LOC108984854, LOC108990238, LOC108991907, LOC108993199, LOC108994925, LOC108995342, LOC108996038, LOC108998186, LOC108999594, LOC109000426, LOC109001370, LOC109001908, LOC109003241, LOC109007089, LOC109008787, LOC109013976, LOC109014159, LOC109019927
Photosynthesis - antenna proteins, and Photosystem II PsbO, manganese-stabilising: LOC108991907, LOC108993199, LOC108994925, LOC108995342, LOC108998186, LOC109000426, LOC109001370, LOC109001908, LOC109003241, LOC109007089, LOC109008787, LOC109013976
Photosynthesis - antenna proteins: LOC108993199, LOC108994925, LOC109001370, LOC109003241, LOC109007089, LOC109013976
Mixed, incl. Photosystem II PsbO, manganese-stabilising, and Photosystem II PsbX: LOC108991907, LOC108995342, LOC108998186, LOC109000426, LOC109001908, LOC109008787
Mixed, incl. Pigment binding, and Photosystem II Pbs27: LOC108987180, LOC108988339, LOC108996022, LOC108996055, LOC109018206
Mixed, incl. Photosynthetic electron transport in photosystem I, and Nitrite reductase complex [NAD(P)H]: LOC108979266, LOC108979999, LOC108982954, LOC108984352, LOC108985469, LOC108986654, LOC108989459, LOC108999415, LOC108999918, LOC109001790, LOC109003032, LOC109004617, LOC109006072, LOC109007489, LOC109007846, LOC109008900, LOC109009270, LOC109010561, LOC109010991, LOC109012129, LOC109014410
Mixed, incl. Photosynthetic electron transport in photosystem I, and Nitrite reductase complex [NAD(P)H]: LOC108979266, LOC108984352, LOC108985469, LOC108986654, LOC108989459, LOC108999415, LOC109003032, LOC109004617, LOC109007489, LOC109007846, LOC109008900, LOC109009270, LOC109010561, LOC109010991, LOC109012129, LOC109014410
WD repeat-containing protein WDR18/Ipi3/RID3, and RNA exonuclease 4, DEDDh 3-5 exonuclease domain: LOC108990411, LOC108991728, LOC108992798, LOC108993342, LOC108997132, LOC108999265, LOC109009948, LOC109011798, LOC109013534, LOC109017998
Photosynthetic electron transport in photosystem I, and Nitrite reductase complex [NAD(P)H]: LOC108979266, LOC108986654, LOC108989459, LOC108999415, LOC109007489, LOC109007846, LOC109009270, LOC109010561, LOC109010991, LOC109012129, LOC109014410
Photosynthetic electron transport in photosystem I: LOC108989459, LOC108999415, LOC109007846, LOC109010561, LOC109010991
PsbP, C-terminal, and Photosystem II Pbs27: LOC108983387, LOC108984941, LOC108987753, LOC108989151, LOC109001354, LOC109001538, LOC109001781, LOC109003030, LOC109007729, LOC109008262, LOC109009623, LOC109019759
PsbP, C-terminal: LOC108984941, LOC109001781, LOC109003030, LOC109009623, LOC109019759
WD repeat-containing protein WDR18/Ipi3/RID3, and Polyribonucleotide 5-hydroxyl-kinase Clp1/Grc3: LOC108993342, LOC108999265, LOC109011798, LOC109013534, LOC109017998
Secondary active sulfate transmembrane transporter activity: LOC108984479, LOC108989445, LOC109016628, LOC109018070, LOC109018465
Mixed, incl. SET domain, and Atypical dual-specificity phosphatase Siw14-like: LOC108982966, LOC108992077, LOC109008251, LOC109010088, LOC109010380
Mixed, incl. Gastrulation, and Cellular response to freezing: LOC108982117, LOC108983350, LOC108991143, LOC108991316, LOC108997568, LOC108998830
Mixed, incl. Phosphoenolpyruvate transport, and PGR5-like protein 1: LOC108979835, LOC108981653, LOC108984721, LOC108988401, LOC108990859, LOC108991483, LOC108992120, LOC108993810, LOC109004219, LOC109005321, LOC109008562, LOC109011043, LOC109012665, LOC109015870, LOC109019107
Mixed, incl. PGR5-like protein 1, and Phosphoenolpyruvate transport: LOC108979835, LOC108981653, LOC108990859, LOC108991483, LOC108992120, LOC108993810, LOC109004219, LOC109005321, LOC109011043, LOC109015870
Mixed, incl. PGR5-like protein 1, and Beta-carotene isomerase D27-like: LOC108979835, LOC108981653, LOC108990859, LOC108992120, LOC109011043
Mixed, incl. Protein PROTON GRADIENT REGULATION 5, and Alternative oxidase: LOC108981215, LOC108981915, LOC108982145, LOC108983012, LOC108986453, LOC109004254, LOC109010560, LOC109011273, LOC109012283, LOC109013992
Mixed, incl. glucose-6-phosphate 1-epimerase activity, and NADH dehydrogenase complex assembly: LOC108982145, LOC108986453, LOC109004254, LOC109010560, LOC109013992
